Lipoprotein biosynthesis (diacylglyceryl transfer) in Terribacillus aidingensis

Class: Protein modification. Proteins placed by automatic annotation (unreviewed entries).

Member: phosphatidylglycerol--prolipoprotein diacylglyceryl transferase (EC 2.5.1.145). Genes: lgt (SAMN05421503_0905, A0A285N715)
  L-cysteinyl-[prolipoprotein] + a 1,2-diacyl-sn-glycero-3-phospho-(1'-sn-glycerol) = an S-1,2-diacyl-sn-glyceryl-L-cysteinyl-[prolipoprotein] + sn-glycerol 1-phosphate + H(+) [RHEA:56712]
